Organism: Arabidopsis thaliana
Source: MapMan bin assignment (MapMan store resource 532)

Genes assigned to this bin (1):
- petN (cytochrome b6/f complex subunit VIII)

MapMan bin: Photosynthesis > photophosphorylation > cytochrome b6/f complex > component PetN
Identifier: 1.1.2.8
Parent bin: Photosynthesis > photophosphorylation > cytochrome b6/f complex
